One subsystem of KBase model GCF_000018365.1, a genome-scale metabolic model of Thermococcus onnurineus NA1: 11 reactions and 9 genes.
The model file names no subsystems; reactions are grouped by the subsystem or pathway that their identifiers have in BiGG, VMH, KEGG or MetaCyc, so a group may be only a fragment of its pathway.

- H2O + Nicotinamide ribonucleotide -> Phosphate + N-Ribosylnicotinamide in the cytosol. Nicotinamide ribonucleotide phosphohydrolase (EC 3.1.3.5), encoded by TON_RS03280.
- H2O + Nicotinamide -> NH3 + Niacin in the cytosol. Nicotinamide amidohydrolase (EC 3.5.1.19, 3.5.1.4), encoded by TON_RS00085.
- PPi + Nicotinate ribonucleotide <-> PRPP + Niacin in the cytosol. Nicotinate D-ribonucleotide:diphosphate phosphoribosyltransferase (EC 2.4.2.11), encoded by TON_RS06895.
- H+ + PRPP + Quinolinate -> CO2 + PPi + Nicotinate ribonucleotide in the cytosol. Nicotinate-nucleotide:pyrophosphate phosphoribosyltransferase (carboxylating) (EC 2.4.2.19), encoded by nadC [TON_RS09640].
- H2O + Nicotinate ribonucleotide -> Phosphate + Nicotinate D-ribonucleoside in the cytosol. Nicotinate D-ribonucleotide phosphohydrolase (EC 3.1.3.5), encoded by TON_RS03280.
- ATP + Nicotinate ribonucleotide -> PPi + Deamido-NAD in the cytosol. ATP:nicotinamide-nucleotide adenylyltransferase (EC 2.7.7.1, 2.7.7.18), no gene assigned.
- ATP + NH3 + Deamido-NAD -> NAD + PPi + AMP + 2 H+ in the cytosol. deamido-NAD+:ammonia ligase (AMP-forming) (EC 6.3.1.5, 6.3.5.1), encoded by TON_RS09015.
- ATP + Nicotinamide ribonucleotide <-> NAD + PPi in the cytosol. ATP:nicotinamide-nucleotide adenylyltransferase (EC 2.7.7.1, 2.7.7.18), encoded by TON_RS05900.
- ATP + NAD <-> NADP + ADP + H+ in the cytosol. ATP:NAD+ 2'-phosphotransferase (EC 2.7.1.23), encoded by TON_RS08330.
- O2 + L-Aspartate -> H2O2 + H+ + Iminoaspartate in the cytosol. L-aspartate:oxygen oxidoreductase (EC 1.4.3.16), encoded by TON_RS09620.
- Glycerone-phosphate + Iminoaspartate -> 2 H2O + Phosphate + Quinolinate in the cytosol. glycerone phosphate:iminosuccinate alkyltransferase (cyclizing) (EC 2.5.1.72), encoded by nadA [TON_RS09630].

Genes: nadA, TON_RS03280, nadC, TON_RS00085, TON_RS05900, TON_RS06895, TON_RS08330, TON_RS09620, TON_RS09015

Subsystem: Nicotinate and nicotinamide metabolism